# Med30
Organism: Mus musculus (translated from human by orthology)
Evidence: text mining, prediction, high-throughput screens or automatic expansion of pathway diagrams; not curated as such by hand
Identifier: Q9CQI9
Protein name: Mediator of RNA polymerase II transcription subunit 30

Text-mined or predicted regulation:
- Transcription factors without a cited paper, each regulates transcription of Med30: Bmal1 [ReMap, DoRothEA confidence D]; Cebpa, Ctcf, Esr1, Ets1, Fos, Foxa1, Gata2, Hnf4a, Stat1, Vdr [PAZAR, DoRothEA confidence D]